Ascorbate and aldarate metabolism in unclassified Ruminococcaceae (metagenomic species pangenome msp_1296c)
Subsystem of Gut microbiome atlas model msp_1296c, a genome-scale metabolic model of unclassified Ruminococcaceae (metagenomic species pangenome msp_1296c). It holds 5 reactions.
The model file names no subsystems; reactions are grouped by the subsystem or pathway that their identifiers have in BiGG, VMH, KEGG or MetaCyc, so a group may be only a fragment of its pathway.

1. 5-Dehydro-4-deoxy-D-glucarate tartronate-semialdehyde-lyase (rxn01990), EC 4.1.2.20
   5-Dehydro-4-deoxy-D-glucarate <=> Pyruvate + Tartronate semialdehyde  (cytosol)

2. rxn02346, EC 4.1.2.20
   Pyruvate + Tartronate semialdehyde <=> 2-Dehydro-3-deoxy-D-glucarate  (cytosol)

3. rxn07486, EC 2.7.1.69
   L-Ascorbate + H+ + Protein N-pros-phosphohistidine => Protein histidine + L-Ascorbate 6-phosphate  (cytosol)

4. rxn07489, EC 3.1.3.-
   H2O + L-Galactose 1-phosphate => Phosphate + H+ + L-Galactose  (cytosol)

5. rxn07490, EC 1.1.1.122
   NAD + L-Galactose <=> NADH + H+ + L-Galactono-1,4-lactone  (cytosol)